Cobalamine/B12 biosynthesis in Acidothermus cellulolyticus 11B ATCC 43068

Genome GCF_000015025.1 (Actinomycetota); 6 of 24 orthologous groups present.

- CysG, Uroporphyrinogen-III C-methyltransferase (COG0007; EC 2.1.1.107): ACEL_RS01235 (WP_011719074.1, 528 aa), ACEL_RS08330 (WP_011720451.1, 475 aa)
  uroporphyrinogen III + 2 S-adenosyl-L-methionine = precorrin-2 + 2 S-adenosyl-L-homocysteine + H(+)
- PduO, Cob(II)alamin adenosyltransferase (COG2096; EC 2.5.1.17): ACEL_RS03380 (WP_011719492.1, 195 aa)
  (1) 2 cob(II)alamin + reduced [electron-transfer flavoprotein] + 2 ATP = 2 adenosylcob(III)alamin + 2 triphosphate + oxidized [electron-transfer flavoprotein] + 3 H(+). (2) 2 cob(II)yrinate a,c diamide + reduced [electron-transfer flavoprotein] + 2 ATP = 2 adenosylcob(III)yrinate a,c-diamide + 2 triphosphate + oxidized [electron-transfer flavoprotein] + 3 H(+)
- CobU, Adenosyl cobinamide kinase/adenosyl cobinamide phosphate guanylyltransferase (COG2087; EC 2.7.7.62;EC 2.7.1.156): ACEL_RS04860 (WP_011719777.1, 175 aa)
  adenosylcob(III)inamide phosphate + GTP + H(+) = adenosylcob(III)inamide-GDP + diphosphate; (1) adenosylcob(III)inamide + GTP = adenosylcob(III)inamide phosphate + GDP + H(+). (2) adenosylcob(III)inamide + ATP = adenosylcob(III)inamide phosphate + ADP + H(+)
- CobS, Cobalamin synthase CobS (adenosylcobinamide-GDP ribazoletransferase) (COG0368; EC 2.7.8.26): ACEL_RS04850 (WP_011719775.1, 278 aa)
  (1) alpha-ribazole + adenosylcob(III)inamide-GDP = adenosylcob(III)alamin + GMP + H(+). (2) alpha-ribazole 5'-phosphate + adenosylcob(III)inamide-GDP = adenosylcob(III)alamin 5'-phosphate + GMP + H(+)
- SirB, Sirohydrochlorin ferrochelatase (COG2138; EC 4.99.1.3): ACEL_RS08325 (WP_273354020.1, 242 aa)
  (1) Co-sirohydrochlorin + 2 H(+) = sirohydrochlorin + Co(2+). (2) Co-precorrin-2 + 3 H(+) = precorrin-2 + Co(2+)
- CobT, NaMN:DMB phosphoribosyltransferase (COG2038; EC 2.4.2.21): ACEL_RS04855 (WP_011719776.1, 378 aa)
  5,6-dimethylbenzimidazole + nicotinate beta-D-ribonucleotide = alpha-ribazole 5'-phosphate + nicotinate + H(+)
Not found in this genome: CobF (COG2243), CobJ (COG1010), CobM (COG2875), CobK (COG2099), CobL (COG2241), CobL (COG2242), CobH (COG2082), CobB (COG1797), CobN (COG1429), CobT2 (COG4547), BtuR (COG2109), CobQ (COG1492), CbiB (COG1270), CobY (COG2266), CbiK (COG4822), CbiG (COG2073), CbiD (COG1903), CbiZ (COG1865)
